MapMan bin: Cell wall organisation > cellulose > cellulose synthase complex (CSC) > CSC assembly > regulatory protein (STELLO)
Species: Dioscorea dumetorum
Database: MapMan bin assignment (PLAZA 5.0)
Identifier: 21.1.1.2.1
Parent bin: Cell wall organisation > cellulose > cellulose synthase complex (CSC) > CSC assembly

Genes assigned to this bin (2):
- DDU272G0475
- DDU323G0041
